IMP biosynthesis via de novo pathway in Streptomyces botrytidirepellens

Class: Purine metabolism. Proteins placed by automatic annotation (unreviewed entries).

Sub-pathway: IMP from 5-formamido-1-(5-phospho-D-ribosyl)imidazole-4-carboxamide
Step 1 of 1: IMP cyclohydrolase (EC 3.5.4.10); phosphoribosylaminoimidazolecarboxamide formyltransferase (EC 2.1.2.3). Genes: purH (EEJ42_40930, A0A3M8TH49)
  IMP + H2O = 5-formamido-1-(5-phospho-D-ribosyl)imidazole-4-carboxamide [RHEA:18445]
  (6R)-10-formyltetrahydrofolate + 5-amino-1-(5-phospho-beta-D-ribosyl)imidazole-4-carboxamide = 5-formamido-1-(5-phospho-D-ribosyl)imidazole-4-carboxamide + (6S)-5,6,7,8-tetrahydrofolate [RHEA:22192]

Sub-pathway: N(1)-(5-phospho-D-ribosyl)glycinamide from 5-phospho-alpha-D-ribose 1-diphosphate
Step 1 of 2: amidophosphoribosyltransferase (EC 2.4.2.14). Genes: purF (EEJ42_13450, A0A3M8WD42)
  5-phospho-beta-D-ribosylamine + L-glutamate + diphosphate = 5-phospho-alpha-D-ribose 1-diphosphate + L-glutamine + H2O [RHEA:14905]
Step 2 of 2: phosphoribosylamine--glycine ligase (EC 6.3.4.13). Genes: purD (EEJ42_13535, A0A3M8WBG6)
  5-phospho-beta-D-ribosylamine + glycine + ATP = N(1)-(5-phospho-beta-D-ribosyl)glycinamide + ADP + phosphate + H(+) [RHEA:17453]

Sub-pathway: N(2)-formyl-N(1)-(5-phospho-D-ribosyl)glycinamide from N(1)-(5-phospho-D-ribosyl)glycinamide (10-formyl THF route)
Step 1 of 1: phosphoribosylglycinamide formyltransferase 1 (EC 2.1.2.2). Genes: purN (EEJ42_40935, A0A3M8TAC9)
  N(1)-(5-phospho-beta-D-ribosyl)glycinamide + (6R)-10-formyltetrahydrofolate = N(2)-formyl-N(1)-(5-phospho-beta-D-ribosyl)glycinamide + (6S)-5,6,7,8-tetrahydrofolate + H(+) [RHEA:15053]

Sub-pathway: 5-amino-1-(5-phospho-D-ribosyl)imidazole from N(2)-formyl-N(1)-(5-phospho-D-ribosyl)glycinamide
Step 1 of 2: phosphoribosylformylglycinamidine synthase (EC 6.3.5.3). Genes: purL (EEJ42_13465, A0A3M8WBF7), purS (EEJ42_13475, A0A3M8WC39)
  N(2)-formyl-N(1)-(5-phospho-beta-D-ribosyl)glycinamide + L-glutamine + ATP + H2O = 2-formamido-N(1)-(5-O-phospho-beta-D-ribosyl)acetamidine + L-glutamate + ADP + phosphate + H(+) [RHEA:17129]
Step 1 of 2: phosphoribosylformylglycinamidine synthase (EC 6.3.5.3); glutaminase (EC 3.5.1.2). Genes: purQ (EEJ42_13470, A0A3M8WHB7)
  N(2)-formyl-N(1)-(5-phospho-beta-D-ribosyl)glycinamide + L-glutamine + ATP + H2O = 2-formamido-N(1)-(5-O-phospho-beta-D-ribosyl)acetamidine + L-glutamate + ADP + phosphate + H(+) [RHEA:17129]
  L-glutamine + H2O = L-glutamate + NH4(+) [RHEA:15889]
Step 2 of 2: phosphoribosylformylglycinamidine cyclo-ligase (EC 6.3.3.1). Genes: purM (EEJ42_13445, A0A3M8WF83)
  2-formamido-N(1)-(5-O-phospho-beta-D-ribosyl)acetamidine + ATP = 5-amino-1-(5-phospho-beta-D-ribosyl)imidazole + ADP + phosphate + H(+) [RHEA:23032]

Sub-pathway: 5-amino-1-(5-phospho-D-ribosyl)imidazole-4-carboxylate from 5-amino-1-(5-phospho-D-ribosyl)imidazole (N5-CAIR route)
Step 1 of 2: 5-(carboxyamino)imidazole ribonucleotide synthase (EC 6.3.4.18). Genes: purK (EEJ42_19585, A0A3M8W3Z3)
  5-amino-1-(5-phospho-beta-D-ribosyl)imidazole + hydrogencarbonate + ATP = 5-carboxyamino-1-(5-phospho-D-ribosyl)imidazole + ADP + phosphate + 2 H(+) [RHEA:19317]
Step 2 of 2: 5-(carboxyamino)imidazole ribonucleotide mutase (EC 5.4.99.18). Genes: purE (EEJ42_19580, A0A3M8VXV9)
  5-carboxyamino-1-(5-phospho-D-ribosyl)imidazole + H(+) = 5-amino-1-(5-phospho-D-ribosyl)imidazole-4-carboxylate [RHEA:13193]

Sub-pathway: 5-amino-1-(5-phospho-D-ribosyl)imidazole-4-carboxamide from 5-amino-1-(5-phospho-D-ribosyl)imidazole-4-carboxylate
Step 1 of 2: phosphoribosylaminoimidazolesuccinocarboxamide synthase (EC 6.3.2.6). Genes: purC (EEJ42_13520, A0A3M8WD54)
  5-amino-1-(5-phospho-D-ribosyl)imidazole-4-carboxylate + L-aspartate + ATP = (2S)-2-[5-amino-1-(5-phospho-beta-D-ribosyl)imidazole-4-carboxamido]succinate + ADP + phosphate + 2 H(+) [RHEA:22628]
Step 2 of 2: adenylosuccinate lyase (EC 4.3.2.2). Genes: EEJ42_38905 (A0A3M8TQE0)
  N(6)-(1,2-dicarboxyethyl)-AMP = fumarate + AMP [RHEA:16853]
  (2S)-2-[5-amino-1-(5-phospho-beta-D-ribosyl)imidazole-4-carboxamido]succinate = 5-amino-1-(5-phospho-beta-D-ribosyl)imidazole-4-carboxamide + fumarate [RHEA:23920]

Sub-pathway: formate from 10-formyl-5,6,7,8-tetrahydrofolate
Step 1 of 1: formyltetrahydrofolate deformylase (EC 3.5.1.10). Genes: purU (EEJ42_45745, A0A3M8SL61), purU (EEJ42_34310, A0A3M8UJE2), purU (EEJ42_26815, A0A3M8VNU0)
  (6R)-10-formyltetrahydrofolate + H2O = (6S)-5,6,7,8-tetrahydrofolate + formate + H(+) [RHEA:19833]
